Cellular respiration > tricarboxylic acid cycle > 2-oxoglutarate dehydrogenase complex > component E1
Hordeum vulgare, MapMan bin assignment (PLAZA 5.0)

Identifier: 2.3.4.1
Parent bin: Cellular respiration > tricarboxylic acid cycle > 2-oxoglutarate dehydrogenase complex

Genes assigned to this bin (2):
- Horvu_MOREX_2H01G082800
- Horvu_MOREX_2H01G418100
